# Protein biosynthesis > organelle machinery > plastidial ribosome biogenesis > small ribosomal subunit proteome > component uS3c

Organism: Cucumis sativus
Source: MapMan bin assignment (MapMan store resource 536)

Genes assigned to this bin (1):
- yp_247638.1

Identifier: 17.6.2.3.3
Parent bin: Protein biosynthesis > organelle machinery > plastidial ribosome biogenesis > small ribosomal subunit proteome
